Nutrient uptake > nitrogen assimilation > aspartate aminotransferase
Acer truncatum, MapMan bin assignment (PLAZA 5.0)

Identifier: 25.1.6
Parent bin: Nutrient uptake > nitrogen assimilation

Genes assigned to this bin (7):
- Atru.chr7.2152
- Atru.chr7.2508
- Atru.chr8.2369
- Atru.chr6.2765
- Atru.chr8.2371
- Atru.chr7.2151
- Atru.chr7.2509
